# Chromatin organisation > epigenetic state regulation > DNA methylation regulation > cytosine methylation reader activities > methylation reader *(MBD8)

Organism: Solanum tuberosum
Source: MapMan bin assignment (Mercator4 v7, UniTato)

Genes assigned to this bin (2):
- Soltu.DM.01G044550
- Soltu.DM.04G029800

Identifier: 11.5.4.1.4
Parent bin: Chromatin organisation > epigenetic state regulation > DNA methylation regulation > cytosine methylation reader activities
